Pentose and glucuronate interconversion in Vreelandella glaciei

Class: Carbohydrate metabolism. Proteins placed by automatic annotation (unreviewed entries).

Member: mannonate dehydratase (EC 4.2.1.8). Genes: uxuA (HZS80_05705, A0A7Z0LRH8)
  D-mannonate = 2-dehydro-3-deoxy-D-gluconate + H2O [RHEA:20097]
